Organism: Daucus carota

Inferred computationally, by protein orthology, from the curated rice pathway; names of forms and residue numbers follow that pathway's proteins.

Steps in order:

Step 1: geranylgeranyl diphosphate+NADPH->dihydrogeranylgeranyl-PP+NADP+
Inputs: geranylgeranyl diphosphate + NADPH
Outputs: dihydrogeranylgeranyl-PP + NADP+
Compartment: plastid stroma
Enzyme or catalyst: LOC108195887, oxidoreductase activity, acting on the CH-CH group of donors, NAD or NADP as acceptor (EC 1.3.1)
Where:
  geranylgeranyl diphosphate = 2-trans,6-trans,10-trans-geranylgeranyl diphosphate
Followed by: step 2

Step 2: dihydrogeranylgeranyl-PP+NADPH->tetrahydrogeranylgeranyl-PP+NADP+
Inputs: NADPH + dihydrogeranylgeranyl-PP
Outputs: tetrahydrogeranylgeranyl-PP + NADP+
Compartment: plastid stroma
Enzyme or catalyst: LOC108195887, oxidoreductase activity, acting on the CH-CH group of donors, NAD or NADP as acceptor (EC 1.3.1)
Followed by: step 3

Step 3: tetrahydrogeranylgeranyl-PP+NADPH->phytyl-PP+NADP+
Inputs: tetrahydrogeranylgeranyl-PP + NADPH
Outputs: phytyl-PP + NADP+
Compartment: plastid stroma
Enzyme or catalyst: LOC108195887, oxidoreductase activity, acting on the CH-CH group of donors, NAD or NADP as acceptor (EC 1.3.1)
Where:
  phytyl-PP = (E)-3,7,11,15-tetramethylhexadec-2-en-1-yl diphosphate

Genes (1): LOC108195887

These steps make up the pathway: Phytyl-PP biosynthesis
Plant Reactome R-DCA-1119602; GO: phytyl diphosphate biosynthetic process (GO:0033521)

Part of: Secondary metabolism